Organism: Beta vulgaris
Source: MapMan bin assignment (PLAZA 5.0)

Genes assigned to this bin (1):
- EL10Ac7g15802

MapMan bin: Chromatin organisation > histone chaperone activities > HIRA histone chaperone complex > component HIRA
Identifier: 12.2.3.1
Parent bin: Chromatin organisation > histone chaperone activities > HIRA histone chaperone complex
